A KEGG organism pathway
Organism: Paenibacillus nitricinens (Prokaryotes > Bacteria > Bacilli > Paenibacillus)
Genes are placed on KEGG's reference pathway by orthology. The organism may not use every step.
Only part of this genome's gene assignments is listed here.

Reactions:
- Acetyl-CoA => Malonyl-CoA. ATP + Acetyl-CoA + HCO3- <=> ADP + Orthophosphate + Malonyl-CoA (R00742, EC 6.4.1.2). Catalysed by acetyl-CoA carboxylase, biotin carboxylase subunit: accC (ACN6KS_21405).
- Succinate => Succinyl-CoA. ATP + Succinate + CoA <=> ADP + Orthophosphate + Succinyl-CoA (R00405, EC 6.2.1.5). Catalysed by succinyl-CoA synthetase alpha subunit: sucD (ACN6KS_18265); succinyl-CoA synthetase beta subunit: sucC (ACN6KS_18270).
- 2-Oxoglutarate => Isocitrate. Isocitrate + NADP+ <=> 2-Oxoglutarate + CO2 + NADPH + H+ (R00267, EC 1.1.1.42). Catalysed by isocitrate dehydrogenase: icd (ACN6KS_09295).
- Acetyl-CoA <=> Acetyl phosphate. Acetyl-CoA + Orthophosphate <=> CoA + Acetyl phosphate (R00230, EC 2.3.1.8). Catalysed by putative phosphotransacetylase: pduL (ACN6KS_17805).
- Acetate => Acetyl-CoA. ATP + Acetate + CoA <=> AMP + Diphosphate + Acetyl-CoA (R00235, EC 6.2.1.1). Catalysed by acetyl-CoA synthetase: mbcS (ACN6KS_04170), acsA (ACN6KS_11910).

The pathway described above: Carbon fixation pathways in prokaryotes - Paenibacillus nitricinens
KEGG pathway pnj00720
Class: Metabolism > Energy metabolism
